Glycine, serine and threonine metabolism in unclassified Ruminococcus (metagenomic species pangenome msp_0322)
Subsystem of Gut microbiome atlas model msp_0322, a genome-scale metabolic model of unclassified Ruminococcus (metagenomic species pangenome msp_0322). It holds 16 reactions.
The model file names no subsystems; reactions are grouped by the subsystem or pathway that their identifiers have in BiGG, VMH, KEGG or MetaCyc, so a group may be only a fragment of its pathway.

- CoA + L-2-Amino-acetoacetate → Acetyl-CoA + Glycine in the cytosol. Succinyl-CoA:glycine C-succinyl-transferase(decarboxylating) (EC 2.3.1.29, 2.3.1.37), no gene assigned.
- 2-Oxoglutarate + Glycine ⇌ L-Glutamate + Glyoxalate in the cytosol. Glycine:2-oxoglutarate aminotransferase (EC 2.6.1.4), no gene assigned.
- 2-Oxoglutarate + phosphoserine ⇌ L-Glutamate + 3-Phosphonooxypyruvate in the cytosol. 3-Phosphoserine:2-oxoglutarate aminotransferase (EC 2.6.1.52), no gene assigned.
- L-Glutamate + L-Aspartate4-semialdehyde ⇌ 2-Oxoglutarate + L-2,4-Diaminobutyrate in the cytosol. L-2,4-diaminobutyrate:2-oxoglutarate 4-aminotransferase (EC 2.6.1.76), no gene assigned.
- H+ + L-2,4-Diaminobutyrate → CO2 + 1,3-Propanediamine in the cytosol. L-2,4-diaminobutanoate carboxy-lyase (EC 4.1.1.86), no gene assigned.
- NADH + H+ + 3-Phosphonooxypyruvate → NAD + 3-Phosphoglycerate in the cytosol. 3-Phospho-D-glycerate:NAD+ 2-oxidoreductase (EC 1.1.1.95), no gene assigned.
- H2O + Glycine + 5-10-Methylenetetrahydrofolate ⇌ L-Serine + Tetrahydrofolate in the cytosol. 5,10-Methylenetetrahydrofolate:glycine hydroxymethyltransferase (EC 2.1.2.1), no gene assigned.
- L-Serine → NH3 + Pyruvate in the cytosol. L-serine ammonia-lyase (EC 4.2.1.13, 4.3.1.15, 4.3.1.17, 4.3.1.19), no gene assigned.
- ATP + L-Aspartate + H+ ⇌ ADP + 4-Phospho-L-aspartate in the cytosol. ATP:L-aspartate 4-phosphotransferase (EC 2.7.2.4), no gene assigned.
- NADP + Phosphate + L-Aspartate4-semialdehyde ⇌ NADPH + 4-Phospho-L-aspartate in the cytosol. L-Aspartate-4-semialdehyde:NADP+ oxidoreductase (phosphorylating) (EC 1.2.1.11), no gene assigned.
- H2O + O2 + Sarcosine → H2O2 + Glycine + Formaldehyde in the cytosol. Sarcosine:oxygen oxidoreductase (demethylating) (EC 1.5.3.1), no gene assigned.
- H2O + Cystathionine ⇌ NH3 + L-Cysteine + 2-Oxobutyrate in the cytosol. L-Cystathionine Lysteine-lyase (deaminating) (EC 4.4.1.1), no gene assigned.
- NADH + H+ + Hydroxypyruvate → NAD + Glycerate in the cytosol. D-Glycerate:NADP+ 2-oxidoreductase (EC 1.1.1.26, 1.1.1.29, 1.1.1.81), no gene assigned.
- NADPH + H+ + Hydroxypyruvate → NADP + Glycerate in the cytosol. D-Glycerate:NADP+ 2-oxidoreductase (EC 1.1.1.79, 1.1.1.81), no gene assigned.
- H2O + O-Phospho-L-homoserine → Phosphate + H+ + L-Threonine in the cytosol. O-Phospho-L-homoserine phospho-lyase (adding water) (EC 4.2.3.1, 4.2.99.2), no gene assigned.
- NAD + Dihydrolipolprotein ⇌ NADH + H+ + Lipoylprotein in the cytosol. dihydrolipoylprotein:NAD+ oxidoreductase (EC 1.8.1.4), no gene assigned.